A KEGG organism pathway
Organism: Stenotrophomonas maltophilia K279a (Prokaryotes > Bacteria > other Gammaproteobacteria > Stenotrophomonas)
Projected from a reference pathway through KEGG orthologs, so not all of it need apply to this organism.

Reaction sequence 1
1. 5-Phospho-alpha-D-ribose 1-diphosphate <=> 1-(5-Phospho-D-ribosyl)-ATP. 1-(5-Phospho-D-ribosyl)-ATP + Diphosphate <=> ATP + 5-Phospho-alpha-D-ribose 1-diphosphate (R01071, EC 2.4.2.17). Catalysed by ATP phosphoribosyltransferase: hisG (Smlt2162).
2. 1-(5-Phospho-D-ribosyl)-ATP => Phosphoribosyl-AMP. 1-(5-Phospho-D-ribosyl)-ATP + H2O <=> Phosphoribosyl-AMP + Diphosphate (R04035, EC 3.6.1.31). Catalysed by phosphoribosyl-AMP cyclohydrolase / phosphoribosyl-ATP pyrophosphohydrolase: hisI (Smlt2169).
3. Phosphoribosyl-AMP => 5-(5-Phospho-D-ribosylaminoformimino)-1-(5-phosphoribosyl)-imidazole-4-carboxamide. Phosphoribosyl-AMP + H2O <=> 5-(5-Phospho-D-ribosylaminoformimino)-1-(5-phosphoribosyl)-imidazole-4-carboxamide (R04037, EC 3.5.4.19). Catalysed by phosphoribosyl-AMP cyclohydrolase / phosphoribosyl-ATP pyrophosphohydrolase: hisI.
4. 5-(5-Phospho-D-ribosylaminoformimino)-1-(5-phosphoribosyl)-imidazole-4-carboxamide <=> N-(5'-Phospho-D-1'-ribulosylformimino)-5-amino-1-(5''-phospho-D-ribosyl)-4-imidazolecarboxamide (R04640, EC 5.3.1.16). Catalysed by phosphoribosylformimino-5-aminoimidazole carboxamide ribotide isomerase: hisA (Smlt2167).
5. N-(5'-Phospho-D-1'-ribulosylformimino)-5-amino-1-(5''-phospho-D-ribosyl)-4-imidazolecarboxamide => D-erythro-1-(Imidazol-4-yl)glycerol 3-phosphate. N-(5'-Phospho-D-1'-ribulosylformimino)-5-amino-1-(5''-phospho-D-ribosyl)-4-imidazolecarboxamide + L-Glutamine <=> D-erythro-1-(Imidazol-4-yl)glycerol 3-phosphate + 1-(5'-Phosphoribosyl)-5-amino-4-imidazolecarboxamide + L-Glutamate (R04558, EC 4.3.2.10). Catalysed by imidazole glycerol-phosphate synthase subunit HisF: hisF (Smlt2168); imidazole glycerol-phosphate synthase subunit HisH: hisH (Smlt2166).
6. D-erythro-1-(Imidazol-4-yl)glycerol 3-phosphate => 3-(Imidazol-4-yl)-2-oxopropyl phosphate. D-erythro-1-(Imidazol-4-yl)glycerol 3-phosphate <=> 3-(Imidazol-4-yl)-2-oxopropyl phosphate + H2O (R03457, EC 4.2.1.19). Catalysed by imidazoleglycerol-phosphate dehydratase / histidinol-phosphatase: hisB (Smlt2165).
7. 3-(Imidazol-4-yl)-2-oxopropyl phosphate <=> L-Histidinol phosphate. L-Histidinol phosphate + 2-Oxoglutarate <=> 3-(Imidazol-4-yl)-2-oxopropyl phosphate + L-Glutamate (R03243, EC 2.6.1.9). Catalysed by histidinol-phosphate aminotransferase: hisC (Smlt2164), Smlt3143.
8. L-Histidinol phosphate => L-Histidinol. L-Histidinol phosphate + H2O <=> L-Histidinol + Orthophosphate (R03013, EC 3.1.3.15). Catalysed by imidazoleglycerol-phosphate dehydratase / histidinol-phosphatase: hisB.
9. L-Histidinol => L-Histidinal. L-Histidinol + NAD+ <=> L-Histidinal + NADH + H+ (R03012, EC 1.1.1.23). Catalysed by histidinol dehydrogenase: hisD (Smlt2163).
10. L-Histidinal => L-Histidine. L-Histidinal + H2O + NAD+ <=> L-Histidine + NADH + H+ (R01163, EC 1.1.1.23). Catalysed by histidinol dehydrogenase: hisD.

Reaction sequence 2
1. L-Histidine => Urocanate. L-Histidine <=> Urocanate + Ammonia (R01168, EC 4.3.1.3). Catalysed by histidine ammonia-lyase: hutH1 (Smlt3108), Smlt4565.
2. Urocanate => 4-Imidazolone-5-propanoate. 4-Imidazolone-5-propanoate <=> Urocanate + H2O (R02914, EC 4.2.1.49). Catalysed by urocanate hydratase: Smlt3110.
3. 4-Imidazolone-5-propanoate => N-Formimino-L-glutamate. 4-Imidazolone-5-propanoate + H2O <=> N-Formimino-L-glutamate (R02288, EC 3.5.2.7). Catalysed by imidazolonepropionase: hutI (Smlt3107).
4. N-Formimino-L-glutamate => N-Formyl-L-glutamate. N-Formimino-L-glutamate + H2O <=> N-Formyl-L-glutamate + Ammonia (R02286, EC 3.5.3.13). Catalysed by formimidoylglutamate deiminase: Smlt3106.
5. N-Formyl-L-glutamate => L-Glutamate. N-Formyl-L-glutamate + H2O <=> Formate + L-Glutamate (R00525, EC 3.5.1.68). Catalysed by N-formylglutamate deformylase: Smlt3109.

Further reactions
L-Histidine => Hercynine. L-Histidine + 3 S-Adenosyl-L-methionine + H+ <=> Hercynine + 3 S-Adenosyl-L-homocysteine (R01169, EC 2.1.1.44). Catalysed by L-histidine Nalpha-methyltransferase: Smlt4651.

Compounds on the reference map, across all species
L-Glutamate; 2-Oxoglutarate; L-Aspartate; 5-Phospho-alpha-D-ribose 1-diphosphate; L-Histidine; Carnosine; Histamine; N-Formimino-L-glutamate; Urocanate; L-Histidinol; N-Formyl-L-aspartate; N-Formyl-L-glutamate; L-Histidinol phosphate; N(pi)-Methyl-L-histidine; beta-Alanyl-N(pi)-methyl-L-histidine; 3-(Imidazol-4-yl)-2-oxopropyl phosphate; L-Histidinal; 1-(5-Phospho-D-ribosyl)-ATP; Phosphoribosyl-AMP; Imidazole-4-acetate; Imidazol-5-yl-pyruvate; N-Formimino-L-aspartate; 4-Imidazolone-5-propanoate; 1-(5-Phosphoribosyl)imidazole-4-acetate; D-erythro-1-(Imidazol-4-yl)glycerol 3-phosphate; 1-(5'-Phosphoribosyl)-5-amino-4-imidazolecarboxamide; 5-(5-Phospho-D-ribosylaminoformimino)-1-(5-phosphoribosyl)-imidazole-4-carboxamide; N-(5'-Phospho-D-1'-ribulosylformimino)-5-amino-1-(5''-phospho-D-ribosyl)-4-imidazolecarboxamide; N-Methylhistamine; Imidazole-4-acetaldehyde; (1-Ribosylimidazole)-4-acetate; 4-Imidazolone-5-acetate; 4-(beta-Acetylaminoethyl)imidazole; Hydantoin-5-propionate; Imidazole lactate; Ergothioneine; Thiourocanic acid; 4-Oxoglutaramate; Hercynine; Methylimidazole acetaldehyde; Methylimidazoleacetic acid; N-Carbamyl-L-glutamate; Isoglutamine; Formylisoglutamine; Dihydrourocanate; S-(Hercyn-2-yl)-L-cysteine S-oxide; gamma-L-Glutamyl-S-(hercyn-2-yl)-L-cysteine S-oxide

Name of this pathway: Histidine metabolism - Stenotrophomonas maltophilia K279a
KEGG pathway sml00340
Class: Metabolism > Amino acid metabolism

Modules complete in this genome
Histidine biosynthesis, PRPP => histidine (M00026)
Histidine degradation, histidine => N-formiminoglutamate => glutamate (M00045)

Related pathways
Pentose phosphate pathway; Purine metabolism; Alanine, aspartate and glutamate metabolism
